Pathway: Phosphotransferase system (PTS) - Bacillus inaquosorum
KEGG pathway biq02060
Organism: Bacillus inaquosorum (Prokaryotes > Bacteria > Bacilli > Bacillus)
The steps and any description are KEGG's general ones. This genome's genes are matched to them by orthology.
Class: Environmental Information Processing > Membrane transport

[Interactions and regulation (reference wiring, genes placed by orthology)]
AN935_07265 [ptsI] activates AN935_02630 [ptsH]/AN935_07260 [ptsH]/AN935_13155 [ptsH] by phosphorylation.
AN935_02630 [ptsH]/AN935_07260 [ptsH]/AN935_13155 [ptsH] activates AN935_10820 [crr], AN935_04020 [nagE], AN935_01200 [gamP], AN935_00875 [scrA]/AN935_19245 [scrA]/AN935_19430 [scrA], AN935_19800 [bglF]/AN935_19935 [bglF]/AN935_20420 [bglF], the complex of AN935_04045 [treB] + AN935_10820 [crr], the complex of AN935_19420 [celB]/AN935_19540 [celB] + AN935_03015 [celA]/AN935_19545 [celA] + AN935_03020 [celC]/AN935_19535 [celC], AN935_02065 [cmtB]/AN935_02060 [mtlA], the complex of AN935_13200 [levG] + AN935_13205 [levF] + AN935_13210 [levE] + AN935_13215 [levD], AN935_07255 [ptsG] and AN935_06215 [manP] by phosphorylation.
AN935_10820 [crr] is linked to D-Glucose 6-phosphate (relation type not given).
AN935_07255 [ptsG] is linked to D-Glucose 6-phosphate (relation type not given).
AN935_04020 [nagE] is linked to N-Acetyl-D-glucosamine 6-phosphate (relation type not given).
AN935_10820 [crr] is linked to Maltose 6'-phosphate/D-Glucose 6-phosphate (relation type not given).
The complex of AN935_13200 [levG] + AN935_13205 [levF] + AN935_13210 [levE] + AN935_13215 [levD] is linked to D-Fructose 1-phosphate (relation type not given).
AN935_19800 [bglF]/AN935_19935 [bglF]/AN935_20420 [bglF] is linked to Arbutin 6-phosphate/Salicin 6-phosphate (relation type not given).
AN935_00875 [scrA]/AN935_19245 [scrA]/AN935_19430 [scrA] is linked to Sucrose 6-phosphate (relation type not given).
AN935_01200 [gamP] is linked to D-Glucosamine 6-phosphate (relation type not given).
AN935_10820 [crr] is linked to Arbutin 6-phosphate/Salicin 6-phosphate/6-Phospho-beta-D-glucosyl-(1,4)-D-glucose (relation type not given).
AN935_10820 [crr] is linked to N-Acetylmuramic acid 6-phosphate (relation type not given).
The complex of AN935_04045 [treB] + AN935_10820 [crr] is linked to alpha,alpha'-Trehalose 6-phosphate (relation type not given).
AN935_06215 [manP] activates D-Mannose 6-phosphate by phosphorylation.
AN935_02065 [cmtB]/AN935_02060 [mtlA] is linked to D-Mannitol 1-phosphate (relation type not given).
The complex of AN935_19420 [celB]/AN935_19540 [celB] + AN935_03015 [celA]/AN935_19545 [celA] + AN935_03020 [celC]/AN935_19535 [celC] is linked to N,N'-Diacetylchitobiose 6'-phosphate/6-Phospho-beta-D-glucosyl-(1,4)-D-glucose (relation type not given).
AN935_02630 [ptsH]/AN935_07260 [ptsH]/AN935_13155 [ptsH] activates AN935_07515 [fruA] by phosphorylation.
D-Glucose is linked to AN935_10820 [crr] (relation type not given).
AN935_07510 [fruK] is linked to beta-D-Fructose 1,6-bisphosphate (relation type not given).
N-Acetyl-D-glucosamine is linked to AN935_04020 [nagE] (relation type not given).
Maltose/D-Glucose is linked to AN935_10820 [crr] (relation type not given).
D-Glucose/D-Glucoside is linked to AN935_07255 [ptsG] (relation type not given).
D-Fructose is linked to the complex of AN935_13200 [levG] + AN935_13205 [levF] + AN935_13210 [levE] + AN935_13215 [levD] (relation type not given).
D-Glucosamine is linked to AN935_01200 [gamP] (relation type not given).
Sucrose is linked to AN935_00875 [scrA]/AN935_19245 [scrA]/AN935_19430 [scrA] (relation type not given).
Arbutin/Salicin is linked to AN935_19800 [bglF]/AN935_19935 [bglF]/AN935_20420 [bglF] (relation type not given).
Arbutin/Salicin/Cellobiose is linked to AN935_10820 [crr] (relation type not given).
alpha,alpha-Trehalose is linked to the complex of AN935_04045 [treB] + AN935_10820 [crr] (relation type not given).
N-Acetylmuramate is linked to AN935_10820 [crr] (relation type not given).
Mannitol is linked to AN935_02065 [cmtB]/AN935_02060 [mtlA] (relation type not given).
D-Mannose activates AN935_06215 [manP] by phosphorylation.
Cellobiose/Chitobiose is linked to the complex of AN935_19420 [celB]/AN935_19540 [celB] + AN935_03015 [celA]/AN935_19545 [celA] + AN935_03020 [celC]/AN935_19535 [celC] (relation type not given).

[Genes]
AN935_07265: phosphoenolpyruvate--protein phosphotransferase [K08483; EC 2.7.3.9]
AN935_02630: phosphocarrier protein HPr [K02784]
AN935_07260: phosphocarrier protein HPr [K02784]
AN935_13155: phosphocarrier protein HPr [K02784]
AN935_07255: PTS glucose transporter subunit IICBA [K20118; EC 2.7.1.199]
AN935_10820: PTS glucose transporter subunit IIA [K02777; EC 2.7.1.-]
AN935_04020: PTS sugar transporter [K02804; EC 2.7.1.193]
AN935_01200: PTS glucose transporter subunit IICBA [K02765; EC 2.7.1.-]
AN935_00875: PTS sugar transporter subunit IIC [K02810; EC 2.7.1.211]
AN935_19245: PTS sucrose transporter subunit IIBC [K02810; EC 2.7.1.211]
AN935_19430: PTS sucrose transporter subunit IIBC [K02810; EC 2.7.1.211]
AN935_19800: PTS beta-glucoside transporter subunit EIIBCA [K02757; EC 2.7.1.-]
AN935_19935: PTS beta-glucoside transporter subunit EIIBCA [K02757; EC 2.7.1.-]
AN935_20420: PTS beta-glucoside transporter subunit EIIBCA [K02757; EC 2.7.1.-]
AN935_04255: PTS alpha-glucoside transporter subunit IIBC [K02750; EC 2.7.1.208, 2.7.1.-]
AN935_04045: trehalose permease IIC protein [K02819; EC 2.7.1.201]
AN935_06215: PTS mannose transporter subunit IIABC [K25814; EC 2.7.1.191]
AN935_02065: PTS mannitol transporter subunit IIA [K02798; EC 2.7.1.197]
AN935_02060: PTS mannitol transporter subunit IIBC [K02800; EC 2.7.1.197]
AN935_03020: PTS dihydroxyacetone transporter [K02759; EC 2.7.1.196, 2.7.1.205]
AN935_19535: PTS cellobiose transporter subunit IIA [K02759; EC 2.7.1.196, 2.7.1.205]
AN935_03015: PTS sugar transporter subunit IIB [K02760; EC 2.7.1.196, 2.7.1.205]
AN935_19545: PTS sugar transporter subunit IIB [K02760; EC 2.7.1.196, 2.7.1.205]
AN935_19420: oligo-beta-mannoside permease IIC protein [K02761]
AN935_19540: oligo-beta-mannoside permease IIC protein [K02761]
AN935_13215: PTS fructose transporter subunit IIA [K11194; EC 2.7.1.202]
AN935_13210: PTS fructose transporter subunit IIB [K11195; EC 2.7.1.202]
AN935_13205: PTS mannose/fructose/sorbose transporter subunit IIC [K11196]
AN935_13200: PTS mannose transporter subunit IID [K02771]
AN935_07515: PTS fructose transporter subunit IIA [K02770; EC 2.7.1.202]
AN935_07510: 1-phosphofructokinase [K00882; EC 2.7.1.56]
